Leukotriene B4 biosynthesis in Strigops habroptila

Class: Lipid metabolism. Proteins placed by automatic annotation (unreviewed entries).

Member: leukotriene-A4 hydrolase (EC 3.3.2.6). Genes: LTA4H (A0A672UEH8)
  leukotriene A4 + H2O = leukotriene B4 [RHEA:22324]
